Upstream protein: Fpr2
Organism: Rattus norvegicus (translated from human by orthology)
Modification: phosphorylation
Evidence: text mining, prediction, high-throughput screens or automatic expansion of pathway diagrams; not curated as such by hand; the effect may be indirect

Proteins and sites reported downstream:
1. Hspb1: Ser86 [REACH, Sparser; PMID 31784636]
2. Map2k2: Thr394 [REACH; PMID 32471307]
3. Mark2: Ser483 [Sparser; PMID 32471307]
4. Nr3c1: Ser232 [Sparser; PMID 26971688]
5. Ppp1r14a: Ser16 [REACH; PMID 32471307]; Ser26 [REACH; PMID 32471307]